Organism: Chara braunii

Inferred computationally, by protein orthology, from the curated rice pathway; names of forms and residue numbers follow that pathway's proteins.

Steps in order:

(1) Arginine decarboxylase
L-Arg -> CO2 + AGM
Location: cytosol
Catalyst: CBR_g48280, arginine decarboxylase activity (EC 4.1.1.19)
Where:
  L-Arg = L-argininium(1+)
  AGM = agmatinium(2+)
Next: step 2

(2) Agmatine deiminase
AGM + H2O -> NH3 + N-Carbamoylputrescine
Location: cytosol
Catalyst: CBR_g22406, agmatine deiminase activity (EC 3.5.3.12)

Members (2): CBR_g22406, CBR_g48280

Name of the pathway: Putrescine biosynthesis II
Plant Reactome R-CBA-1119304; GO: obsolete putrescine biosynthetic process from arginine (GO:0033388)

Parent pathway: Amine and polyamine biosynthesis